Organism: Mus musculus
Source: Rat Genome Database disease ontology annotations
Evidence codes: ISO sequence orthology

Genes annotated directly (1):
- Gabrb1 (gamma-aminobutyric acid type A receptor subunit beta 1): ISO from OMIM; ISO from ClinVar PMID:17576681

Disease: developmental and epileptic encephalopathy 45
A developmental and epileptic encephalopathy characterized by onset in the first year of life of seizures, global developmental delay, severely impaired intellectual development, hypotonia, and other persistent neurologic deficits that has material basis in heterozygous mutation in the GABRB1 gene on chromosome 4p13.
Identifier: DOID:0080428
Synonyms: DEE45; early infantile epileptic encephalopathy 45; EIEE45
Parent terms: is a early infantile epileptic encephalopathy; is a autosomal dominant disease; is a developmental and epileptic encephalopathy
